Chloroalkane and chloroalkene degradation - Sphingomonas lacunae
KEGG pathway slan00625
Organism: Sphingomonas lacunae (Prokaryotes > Bacteria > Alphaproteobacteria > Sphingomonas)
Derived from the reference map by orthology, which does not show that the pathway is active here.
Class: Metabolism > Xenobiotics biodegradation and metabolism

## Reactions
- 1,2-Dichloroethane => 2-Chloroethanol. 1,2-Dichloroethane + H2O <=> 2-Chloroethanol + Hydrochloric acid (R05284, EC 3.8.1.5). Catalysed by haloalkane dehalogenase: GV829_08900, GV829_06340.
- Chloroacetaldehyde => Chloroacetic acid. Chloroacetaldehyde + NAD+ + H2O <=> Chloroacetic acid + NADH + H+ (R05286, EC 1.2.1.3). Catalysed by aldehyde dehydrogenase (NAD+): GV829_02460, GV829_04740.
- Chloroacetic acid => Glycolate. Chloroacetic acid + H2O <=> Glycolate + Hydrochloric acid (R05287, EC 3.8.1.2). Catalysed by 2-haloacid dehalogenase: GV829_05115.
- trans-1,3-Dichloropropene => trans-3-Chloro-2-propene-1-ol. trans-1,3-Dichloropropene + H2O <=> trans-3-Chloro-2-propene-1-ol + Hydrochloric acid (R05367, EC 3.8.1.5). Catalysed by haloalkane dehalogenase: GV829_08900, GV829_06340.
- trans-3-Chloro-2-propene-1-ol => trans-3-Chloroallyl aldehyde. trans-3-Chloro-2-propene-1-ol + NAD+ <=> trans-3-Chloroallyl aldehyde + NADH + H+ (R05233, EC 1.1.1.1). Catalysed by S-(hydroxymethyl)glutathione dehydrogenase / alcohol dehydrogenase: GV829_12500, GV829_03760.
- trans-3-Chloroallyl aldehyde => trans-3-Chloroacrylic acid. trans-3-Chloroallyl aldehyde + H2O <=> trans-3-Chloroacrylic acid + 2 H+ (R05237, EC 1.2.1.3). Catalysed by aldehyde dehydrogenase (NAD+): GV829_02460, GV829_04740.
- cis-1,3-Dichloropropene => cis-3-Chloro-2-propene-1-ol. cis-1,3-Dichloropropene + H2O <=> cis-3-Chloro-2-propene-1-ol + Hydrochloric acid (R05368, EC 3.8.1.5). Catalysed by haloalkane dehalogenase: GV829_08900, GV829_06340.
- cis-3-Chloro-2-propene-1-ol => cis-3-Chloroallyl aldehyde. cis-3-Chloro-2-propene-1-ol + NAD+ <=> cis-3-Chloroallyl aldehyde + NADH + H+ (R05234, EC 1.1.1.1). Catalysed by S-(hydroxymethyl)glutathione dehydrogenase / alcohol dehydrogenase: GV829_12500, GV829_03760.
- cis-3-Chloroallyl aldehyde => cis-3-Chloroacrylic acid. cis-3-Chloroallyl aldehyde + H2O <=> cis-3-Chloroacrylic acid + 2 H+ (R05238, EC 1.2.1.3). Catalysed by aldehyde dehydrogenase (NAD+): GV829_02460, GV829_04740.
